# NP+001258065
Organism: Rattus norvegicus (translated from human by orthology)
Evidence: text mining, prediction, high-throughput screens or automatic expansion of pathway diagrams; not curated as such by hand
Identifier: NP_001258065

Text-mined or predicted regulation:
1. Phosphorylation at Thr187 by Taok1 [Sparser; PMID 31042012]